Organism: Brockia lithotrophica. Proteins placed by automatic annotation (unreviewed entries).

Member: coproporphyrinogen III oxidase (coproporphyrin-forming) (EC 1.3.3.15). Genes: C7438_1538 (A0A660KVA1)
  coproporphyrinogen III + 3 O2 = coproporphyrin III + 3 H2O2 [RHEA:43436]
Member: coproporphyrin ferrochelatase (EC 4.99.1.9). Genes: cpfC (C7438_1539, A0A660KWF2)
  Fe-coproporphyrin III + 2 H(+) = coproporphyrin III + Fe(2+) [RHEA:49572]

Pathway: protoheme biosynthesis (porphyrin-containing compound metabolism) in Brockia lithotrophica.
